EMBL GEMs Woeseia oceani XK5: Glutamate metabolism
Organism: Woeseia oceani XK5
5 reactions and 8 genes.
The model file names no subsystems; reactions are grouped by the subsystem or pathway that their identifiers have in BiGG, VMH, KEGG or MetaCyc, so a group may be only a fragment of its pathway.

- ATP + L-Glutamate + Ammonium => ADP + L-Glutamine + H+ + Phosphate in the cytosol. Glutamine synthetase (EC 6.3.1.2), encoded by WP_068612168.1 or WP_068613981.1 or WP_068618618.1.
- L-Glutamine + H2O => L-Glutamate + Ammonium in the cytosol. Glutaminase (EC 6.3.5.5), encoded by WP_068615545.1.
- L-Glutamate + H+ => 4-Aminobutanoate + CO2 in the cytosol. Glutamate Decarboxylase (EC 4.1.1.15), encoded by WP_068618128.1.
- L-Glutamate + H2O + NAD+ => 2-Oxoglutarate + H+ + NADH + Ammonium in the cytosol. Glutamate dehydrogenase  NAD (EC 1.4.1.4), encoded by WP_068614092.1.
- 2-Oxoglutarate + L-Glutamine + H+ + NADPH => 2 L-Glutamate + NADP+ in the cytosol. Glutamate synthase (NADPH) (EC 1.4.1.13), encoded by WP_068611813.1 and WP_068611815.1.

Genes: WP_068612168.1, WP_068613981.1, WP_068618618.1, WP_068618128.1, WP_068614092.1, WP_068615545.1, WP_068611813.1, WP_068611815.1